Riboflavin biosynthesis in Pontivivens insulae

Class: Cofactor biosynthesis. Proteins placed by automatic annotation (unreviewed entries).

Sub-pathway: 2-hydroxy-3-oxobutyl phosphate from D-ribulose 5-phosphate
Step 1 of 1: 3,4-dihydroxy-2-butanone-4-phosphate synthase (EC 4.1.99.12). Genes: ribBA (POI8812_01986, A0A2R8AC85)
  D-ribulose 5-phosphate = (2S)-2-hydroxy-3-oxobutyl phosphate + formate + H(+) [RHEA:18457]

Sub-pathway: 5-amino-6-(D-ribitylamino)uracil from GTP
Step 1 of 4: GTP cyclohydrolase II (EC 3.5.4.25). Genes: ribA (POI8812_03018, A0A2R8AER1)
  GTP + 4 H2O = 2,5-diamino-6-hydroxy-4-(5-phosphoribosylamino)-pyrimidine + formate + 2 phosphate + 3 H(+) [RHEA:23704]
Step 2 of 4: diaminohydroxyphosphoribosylaminopyrimidine deaminase (EC 3.5.4.26); 5-amino-6-(5-phosphoribosylamino)uracil reductase (EC 1.1.1.193). Genes: ribD_1 (POI8812_01981, A0A2R8AC57)
  2,5-diamino-6-hydroxy-4-(5-phosphoribosylamino)-pyrimidine + H2O + H(+) = 5-amino-6-(5-phospho-D-ribosylamino)uracil + NH4(+) [RHEA:21868]
  5-amino-6-(5-phospho-D-ribitylamino)uracil + NADP(+) = 5-amino-6-(5-phospho-D-ribosylamino)uracil + NADPH + H(+) [RHEA:17845]

Sub-pathway: riboflavin from 2-hydroxy-3-oxobutyl phosphate and 5-amino-6-(D-ribitylamino)uracil
Step 1 of 2: 6,7-dimethyl-8-ribityllumazine synthase (EC 2.5.1.78). Genes: ribH1 (POI8812_01987, A0A2R8ABS9), ribH2 (POI8812_03145, A0A2R8AEX5)
  (2S)-2-hydroxy-3-oxobutyl phosphate + 5-amino-6-(D-ribitylamino)uracil = 6,7-dimethyl-8-(1-D-ribityl)lumazine + phosphate + 2 H2O + H(+) [RHEA:26152]
